Pathway: Phosphonate and phosphinate metabolism - Citrobacter amalonaticus Y19
KEGG pathway cama00440
Organism: Citrobacter amalonaticus Y19 (Prokaryotes > Bacteria > Enterobacteria > Citrobacter)
Projected from a reference pathway through KEGG orthologs, so not all of it need apply to this organism.
Class: Metabolism > Metabolism of other amino acids

Reactions:
  Methylphosphonate => alpha-D-Ribose 1-methylphosphonate 5-triphosphate. ATP + Methylphosphonate <=> alpha-D-Ribose 1-methylphosphonate 5-triphosphate + Adenine (R10185, EC 2.7.8.37). Catalysed by alpha-D-ribose 1-methylphosphonate 5-triphosphate synthase subunit PhnL: F384_22840; alpha-D-ribose 1-methylphosphonate 5-triphosphate synthase subunit PhnI: F384_22855; alpha-D-ribose 1-methylphosphonate 5-triphosphate synthase subunit PhnH: phnH (F384_22860); alpha-D-ribose 1-methylphosphonate 5-triphosphate synthase subunit PhnG: F384_22865.
  alpha-D-Ribose 1-methylphosphonate 5-triphosphate => alpha-D-Ribose 1-methylphosphonate 5-phosphate. alpha-D-Ribose 1-methylphosphonate 5-triphosphate + H2O <=> alpha-D-Ribose 1-methylphosphonate 5-phosphate + Diphosphate (R10186, EC 3.6.1.63). Catalysed by alpha-D-ribose 1-methylphosphonate 5-triphosphate diphosphatase: F384_22835.
  alpha-D-Ribose 1-methylphosphonate 5-phosphate => Methane + alpha-D-Ribose 1,2-cyclic phosphate 5-phosphate. alpha-D-Ribose 1-methylphosphonate 5-phosphate + S-Adenosyl-L-methionine + Reduced acceptor <=> alpha-D-Ribose 1,2-cyclic phosphate 5-phosphate + Methane + L-Methionine + 5'-Deoxyadenosine + Acceptor (R10204, EC 4.7.1.1). Catalysed by alpha-D-ribose 1-methylphosphonate 5-phosphate C-P lyase: F384_22850.
  alpha-D-Ribose 1,2-cyclic phosphate 5-phosphate => D-Ribose 1,5-bisphosphate. alpha-D-Ribose 1,2-cyclic phosphate 5-phosphate + H2O <=> D-Ribose 1,5-bisphosphate (R10205, EC 3.1.4.55). Catalysed by phosphoribosyl 1,2-cyclic phosphate phosphodiesterase: phnP (F384_22820).
  2-Aminoethylphosphonate => 2-Acetamidoethylphosphonate. Acetyl-CoA + 2-Aminoethylphosphonate <=> 2-Acetamidoethylphosphonate + CoA (R11479, EC 2.3.1.280). Catalysed by (aminoalkyl)phosphonate N-acetyltransferase / [protein]-L-lysine N-acetyltransferase: F384_22825.
